Molybdopterin biosynthesis in Chitinophaga oryziterrae

Class: Cofactor biosynthesis. Proteins placed by automatic annotation (unreviewed entries).

Member: molybdopterin molybdotransferase (EC 2.10.1.1). Genes: GO495_30495 (A0A6N8JKP2)
  adenylyl-molybdopterin + molybdate = Mo-molybdopterin + AMP + H(+) [RHEA:35047]
Member: GTP 3',8-cyclase (EC 4.1.99.22). Genes: moaA (GO495_30525, A0A6N8JIA2)
  GTP + AH2 + S-adenosyl-L-methionine = (8S)-3',8-cyclo-7,8-dihydroguanosine 5'-triphosphate + 5'-deoxyadenosine + L-methionine + A + H(+) [RHEA:49576]
Member: cyclic pyranopterin monophosphate synthase (EC 4.6.1.17). Genes: moaC (GO495_30500, A0A6N8JIB8)
  (8S)-3',8-cyclo-7,8-dihydroguanosine 5'-triphosphate = cyclic pyranopterin phosphate + diphosphate [RHEA:49580]
Other members. Genes: GO495_30515 (A0A6N8JI70)
